# Protein translocation > endoplasmic reticulum > co-translational insertion system > SRP (signal recognition particle) receptor complex > component SR-alpha

Organism: Schrenkiella parvula
Source: MapMan bin assignment (PLAZA 5.0)

Genes assigned to this bin (1):
- Sp7g28470

Identifier: 23.3.1.2.1
Parent bin: Protein translocation > endoplasmic reticulum > co-translational insertion system > SRP (signal recognition particle) receptor complex
